Coenzyme A biosynthesis in Acidovorax kalamii

Class: Cofactor biosynthesis. Proteins placed by automatic annotation (unreviewed entries).

Sub-pathway: CoA from (R)-pantothenate
Step 1 of 5: pantothenate kinase (EC 2.7.1.33). Genes: coaX (CBY09_09645, A0A235ENH3)
  (R)-pantothenate + ATP = (R)-4'-phosphopantothenate + ADP + H(+) [RHEA:16373]
Step 3 of 5: phosphopantothenoylcysteine decarboxylase (EC 4.1.1.36); phosphopantothenate--cysteine ligase (CTP) (EC 6.3.2.5). Genes: coaBC (CBY09_01760, A0A235ET94)
  N-[(R)-4-phosphopantothenoyl]-L-cysteine + H(+) = (R)-4'-phosphopantetheine + CO2 [RHEA:16793]
  (R)-4'-phosphopantothenate + L-cysteine + CTP = N-[(R)-4-phosphopantothenoyl]-L-cysteine + CMP + diphosphate + H(+) [RHEA:19397]
Step 4 of 5: pantetheine-phosphate adenylyltransferase (EC 2.7.7.3). Genes: coaD (CBY09_19990, A0A235EIP6)
  (R)-4'-phosphopantetheine + ATP + H(+) = 3'-dephospho-CoA + diphosphate [RHEA:19801]
Step 5 of 5: dephospho-CoA kinase (EC 2.7.1.24). Genes: coaE (CBY09_03785, A0A235ERD8)
  3'-dephospho-CoA + ATP = ADP + CoA + H(+) [RHEA:18245]
